Glycolate biosynthesis in Lichenibacterium minor

Class: Organic acid metabolism. Proteins placed by automatic annotation (unreviewed entries).

Sub-pathway: glycolate from 2-phosphoglycolate
Step 1 of 1: phosphoglycolate phosphatase (EC 3.1.3.18). Genes: D3273_00440 (A0A4Q2UA69)
  2-phosphoglycolate + H2O = glycolate + phosphate [RHEA:14369]
